Secondary bile acid biosynthesis - Helicobacter pylori 26695
KEGG pathway hpy00121
Organism: Helicobacter pylori 26695 (Prokaryotes > Bacteria > Campylobacterota > Helicobacter)
Genes are placed on KEGG's reference pathway by orthology. The organism may not use every step.
Class: Metabolism > Lipid metabolism

The secondary bile acids are derived from the primary bile acids by the enzymatic action of intestinal bacteria through the process of deconjugation and dehydroxylation. The secondary bile acids in humans include deoxycholic acid and lithocholic acid, formed from the 7alpha-dehydroxylation of cholic acid and chenodeoxycholic acid, respectively.

## Genes
HP_1014: 7-alpha-hydroxysteroid dehydrogenase (hdhA) [K00076; EC 1.1.1.159]
